L-phenylalanine biosynthesis in Gimesia chilikensis

Class: Amino-acid biosynthesis. Proteins placed by automatic annotation (unreviewed entries).

Sub-pathway: phenylpyruvate from prephenate
Step 1 of 1: prephenate dehydratase (EC 4.2.1.51); chorismate mutase (EC 5.4.99.5). Genes: pheA (HG66A1_21410, A0A517PLV6)
  prephenate + H(+) = 3-phenylpyruvate + CO2 + H2O [RHEA:21648]
  chorismate = prephenate [RHEA:13897]
